Organism: Glycine max

Inferred computationally, by protein orthology, from the curated rice pathway; names of forms and residue numbers follow that pathway's proteins.

Steps, following the curated links (steps without a link are placed after those that make their inputs):

Step 1. Xanthine dehydrogenase
H2O + NAD+ [cytosol] + xanthine [cytosol] => H+ [cytosol] + NADH [cytosol] + urate [cytosol]
Catalysed by: Homologues of xanthine dehydrogenase [cytosol], xanthine dehydrogenase activity (EC 1.17.1.4)
Where:
  xanthine = 9H-xanthine
  urate = 7,9-dihydro-1H-purine-2,6,8(3H)-trione
  Homologues of xanthine dehydrogenase = any of GLYMA_15G034000, LOC100800309
Followed by: step 2

Step 2. Urate oxidase
H2O + O2 + urate [peroxisomal matrix] => 5-hydroxyisouric acid [peroxisomal matrix] + H2O2 [peroxisomal matrix]
Catalysed by: Homologues of uricase [peroxisomal matrix], urate oxidase activity (EC 1.7.3.3)
Where:
  Homologues of uricase = any of UR9, UR2
Followed by: step 3

Step 3. Hydroxyisourate hydrolase
H2O + 5-hydroxyisouric acid [peroxisomal matrix] => 5-hydroxy-2-oxo-4-ureido-2,5-dihydro-1H imidazole-5-carboxylate [peroxisomal matrix]
Catalysed by: Homologues of Hydroxyisourate hydrolase [peroxisomal matrix], hydroxyisourate hydrolase activity (EC 3.5.2.17)
Where:
  Homologues of Hydroxyisourate hydrolase = any of LOC100788368, LOC100805930

Step 4. IMP dehydrogenase
H2O + NAD+ [plastid stroma] + IMP [plastid stroma] => NADH [plastid stroma] + XMP [plastid stroma]
Catalysed by: Homologues of CBS domain containing protein [plastid], IMP dehydrogenase activity (EC 1.1.1.205)
Where:
  XMP = 5'-xanthylate(2-)
  Homologues of CBS domain containing protein = any of LOC100776954, LOC100809841, LOC100778753, LOC100796573

Step 5. IMP dehydrogenase
H2O + NAD+ [peroxisomal matrix] + IMP [peroxisomal matrix] => NADH [peroxisomal matrix] + XMP [peroxisomal matrix]
Catalysed by: Homologues of CBS domain containing protein [peroxisomal matrix], IMP dehydrogenase activity (EC 1.1.1.205)

Members (12): GLYMA_08G164100, GLYMA_15G034000, IMPDH1, LOC100776954, LOC100778753, LOC100788368, LOC100796573, LOC100800309, LOC100805930, LOC100809841, UR2, UR9

Pathway: Ureide biosynthesis
Plant Reactome R-GMA-1119407; GO: ureide biosynthetic process (GO:0010137)

Parent pathway: Nucleotide metabolism